Tyrosine metabolism - Chelonoidis abingdonii (Abingdon island giant tortoise)
KEGG pathway cabi00350
Organism: Chelonoidis abingdonii (Abingdon island giant tortoise) (Eukaryotes > Animals > Reptiles > Testudines)
Projected from a reference pathway through KEGG orthologs, so not all of it need apply to this organism.
Class: Metabolism > Amino acid metabolism

## Tyrosine degradation, tyrosine => homogentisate (module M00044, complete in this genome)
1. L-Tyrosine => 3-(4-Hydroxyphenyl)pyruvate. L-Tyrosine + 2-Oxoglutarate <=> 3-(4-Hydroxyphenyl)pyruvate + L-Glutamate (R00734, EC 2.6.1.1, 2.6.1.5). Catalysed by tyrosine aminotransferase: TAT (116834361); aspartate aminotransferase, cytoplasmic: GOT1 (116815624), GOT1L1 (116828575); aspartate aminotransferase, mitochondrial: GOT2 (116826985). Alternatively: L-Tyrosine + H2O + Oxygen <=> 3-(4-Hydroxyphenyl)pyruvate + Ammonia + Hydrogen peroxide (R00729, EC 1.4.3.2). Catalysed by L-amino-acid oxidase: 116819430, 116820392, 116820393, 116820394.
2. 3-(4-Hydroxyphenyl)pyruvate => Homogentisate. 3-(4-Hydroxyphenyl)pyruvate + Oxygen <=> Homogentisate + CO2 (R02521, EC 1.13.11.27). Catalysed by 4-hydroxyphenylpyruvate dioxygenase: HPD (116836729).
3. Homogentisate => 4-Maleylacetoacetate. Homogentisate + Oxygen <=> 4-Maleylacetoacetate (R02519, EC 1.13.11.5). Catalysed by homogentisate 1,2-dioxygenase: HGD (116827977).
4. 4-Maleylacetoacetate <=> 4-Fumarylacetoacetate (R03181, EC 5.2.1.2). Catalysed by maleylacetoacetate isomerase: GSTZ1 (116837471).
5. 4-Fumarylacetoacetate => Acetoacetate + Fumarate. Acetoacetate + Fumarate <=> 4-Fumarylacetoacetate + H2O (R01364, EC 3.7.1.2). Catalysed by fumarylacetoacetase: FAH (116819851).

## Catecholamine biosynthesis, tyrosine => dopamine => noradrenaline => adrenaline (module M00042, complete in this genome)
1. L-Tyrosine => 3,4-Dihydroxy-L-phenylalanine. L-Tyrosine + Oxygen <=> 3,4-Dihydroxy-L-phenylalanine + H2O (R00731, EC 1.14.18.1). Catalysed by tyrosinase: TYR (116818084). Alternatively: Tetrahydrobiopterin + L-Tyrosine + Oxygen <=> 3,4-Dihydroxy-L-phenylalanine + Dihydrobiopterin + H2O (R01815, EC 1.14.16.2). Catalysed by tyrosine 3-monooxygenase: TH (116819344), 116819879.
2. 3,4-Dihydroxy-L-phenylalanine => Dopamine. 3,4-Dihydroxy-L-phenylalanine <=> Dopamine + CO2 (R02080, EC 4.1.1.28). Catalysed by aromatic-L-amino-acid/L-tryptophan decarboxylase: DDC (116836610).
3. Dopamine => L-Noradrenaline. Dopamine + 2 Ascorbate + Oxygen <=> L-Noradrenaline + 2 Monodehydroascorbate + H2O (R02535, EC 1.14.17.1). Catalysed by dopamine beta-monooxygenase: DBH (116817450).
4. L-Noradrenaline => L-Adrenaline. S-Adenosyl-L-methionine + L-Noradrenaline <=> S-Adenosyl-L-homocysteine + L-Adrenaline (R02533, EC 2.1.1.28). Catalysed by phenylethanolamine N-methyltransferase: PNMT (116831383).

## Thyroid hormone biosynthesis, tyrosine => triiodothyronine/thyroxine (module M00043, complete in this genome)
1. L-Tyrosine => 3-Iodo-L-tyrosine. Hydroiodic acid + 3-Iodo-L-tyrosine <=> Iodine + L-Tyrosine (R03539, EC 1.11.1.8). Catalysed by thyroid peroxidase: TPO (116817604).
2. 3-Iodo-L-tyrosine => 3,5-Diiodo-L-tyrosine. Hydroiodic acid + 3,5-Diiodo-L-tyrosine <=> 3-Iodo-L-tyrosine + Iodine (R03973, EC 1.11.1.8). Catalysed by thyroid peroxidase: TPO.
3. 3,5-Diiodo-L-tyrosine => Triiodothyronine. 3-Iodo-L-tyrosine + 3,5-Diiodo-L-tyrosine + Hydrogen peroxide <=> Triiodothyronine + Dehydroalanine + 2 H2O (R03953, EC 1.11.1.8). Catalysed by thyroid peroxidase: TPO.
4. From the product of step 2: 3,5-Diiodo-L-tyrosine => Thyroxine. 2 3,5-Diiodo-L-tyrosine + Hydrogen peroxide <=> Thyroxine + Dehydroalanine + 2 H2O (R03208, EC 1.11.1.8). Catalysed by thyroid peroxidase: TPO.

## Further reactions
  3,4-Dihydroxyphenylacetaldehyde => 3,4-Dihydroxyphenylacetate. 3,4-Dihydroxyphenylacetaldehyde + NAD+ + H2O <=> 3,4-Dihydroxyphenylacetate + NADH + H+ (R03300, EC 1.2.1.5). Catalysed by aldehyde dehydrogenase (NAD(P)+): ALDH3B1 (116822170).
  3,4-Dihydroxyphenylacetate => Homovanillate. S-Adenosyl-L-methionine + 3,4-Dihydroxyphenylacetate <=> S-Adenosyl-L-homocysteine + Homovanillate (R03304, EC 2.1.1.6). Catalysed by catechol O-methyltransferase: COMT (116819462), 116832131.
  3,4-Dihydroxyphenylacetaldehyde => 3,4-Dihydroxyphenylacetate. 3,4-Dihydroxyphenylacetaldehyde + NADP+ + H2O <=> 3,4-Dihydroxyphenylacetate + NADPH + H+ (R03302, EC 1.2.1.5). Catalysed by aldehyde dehydrogenase (NAD(P)+): ALDH3B1.
  L-Dopachrome <=> 5,6-Dihydroxyindole-2-carboxylate (R03673, EC 5.3.3.12). Catalysed by dopachrome tautomerase: DCT (116827992).
  5,6-Dihydroxyindole-2-carboxylate => 5,6-Indolequinone-2-carboxylic acid. 2 5,6-Dihydroxyindole-2-carboxylate + Oxygen <=> 2 5,6-Indolequinone-2-carboxylic acid + 2 H2O (R08965, EC 1.14.18.-). Catalysed by tyrosinase-related protein 1: TYRP1 (116818056).
  5,6-Dihydroxyindole => Indole-5,6-quinone. 2 5,6-Dihydroxyindole + Oxygen <=> 2 Indole-5,6-quinone + 2 H2O (R04884, EC 1.14.18.1). Catalysed by tyrosinase: TYR.
  L-Tyrosine => Tyramine. L-Tyrosine <=> Tyramine + CO2 (R00736, EC 4.1.1.28). Catalysed by aromatic-L-amino-acid/L-tryptophan decarboxylase: DDC.
  Tyramine => 4-Hydroxyphenylacetaldehyde. Tyramine + H2O + Oxygen <=> 4-Hydroxyphenylacetaldehyde + Ammonia + Hydrogen peroxide (R02382, EC 1.4.3.21, 1.4.3.4). Catalysed by monoamine oxidase: MAOB (116833977), 116833984; primary-amine oxidase: AOC3 (116820348), 116820349.
  4-Hydroxyphenylacetaldehyde <=> 4-Hydroxyphenylacetate. 4-Hydroxyphenylacetaldehyde + NAD+ + H2O <=> 4-Hydroxyphenylacetate + NADH + H+ (R02695, EC 1.2.1.5). Catalysed by aldehyde dehydrogenase (NAD(P)+): ALDH3B1.
  3-Fumarylpyruvate => Pyruvate + Fumarate. 3-Fumarylpyruvate + H2O <=> Fumarate + Pyruvate (R01085, EC 3.7.1.5). Catalysed by acylpyruvate hydrolase: FAHD1 (116814825).
  Gentisate aldehyde => 2,5-Dihydroxybenzoate. 2,5-Dihydroxybenzoate + Hydrogen peroxide <=> Gentisate aldehyde + Oxygen + H2O (R02657, EC 1.2.3.1). Catalysed by aldehyde oxidase: 116836083, 116836084.
  4-Hydroxyphenylacetaldehyde <=> 4-Hydroxyphenylacetate. 4-Hydroxyphenylacetaldehyde + NADP+ + H2O <=> 4-Hydroxyphenylacetate + NADPH + H+ (R02697, EC 1.2.1.5). Catalysed by aldehyde dehydrogenase (NAD(P)+): ALDH3B1.
  L-Tyrosine => Dopaquinone. 3,4-Dihydroxy-L-phenylalanine + L-Tyrosine + Oxygen <=> Dopaquinone + 3,4-Dihydroxy-L-phenylalanine + H2O (R02078, EC 1.14.18.1). Catalysed by tyrosinase: TYR.
  3-(4-Hydroxyphenyl)pyruvate <=> 2-Hydroxy-3-(4-hydroxyphenyl)propenoate (R03342, EC 5.3.2.1). Catalysed by phenylpyruvate tautomerase: 116837130, 116837133.
  Dopamine => 3,4-Dihydroxyphenylacetaldehyde. Dopamine + H2O + Oxygen <=> 3,4-Dihydroxyphenylacetaldehyde + Ammonia + Hydrogen peroxide (R04300, EC 1.4.3.21, 1.4.3.4). Catalysed by monoamine oxidase: MAOB, 116833984; primary-amine oxidase: AOC3, 116820349.
  Dopamine => 3-Methoxytyramine. S-Adenosyl-L-methionine + Dopamine <=> S-Adenosyl-L-homocysteine + 3-Methoxytyramine (R04301, EC 2.1.1.6). Catalysed by catechol O-methyltransferase: COMT, 116832131.
  3-Methoxytyramine => 3-Methoxy-4-hydroxyphenylacetaldehyde. 3-Methoxytyramine + H2O + Oxygen <=> 3-Methoxy-4-hydroxyphenylacetaldehyde + Hydrogen peroxide + Ammonia (R04890, EC 1.4.3.4). Catalysed by monoamine oxidase: MAOB, 116833984.
  3-Methoxy-4-hydroxyphenylacetaldehyde => Homovanillate. 3-Methoxy-4-hydroxyphenylacetaldehyde + NAD+ + H2O <=> Homovanillate + NADH + H+ (R04888, EC 1.2.1.5). Catalysed by aldehyde dehydrogenase (NAD(P)+): ALDH3B1.
  3-Methoxy-4-hydroxyphenylacetaldehyde => Homovanillate. 3-Methoxy-4-hydroxyphenylacetaldehyde + NADP+ + H2O <=> Homovanillate + NADPH + H+ (R04889, EC 1.2.1.5). Catalysed by aldehyde dehydrogenase (NAD(P)+): ALDH3B1.
  L-Noradrenaline => 3,4-Dihydroxymandelaldehyde. L-Noradrenaline + H2O + Oxygen <=> 3,4-Dihydroxymandelaldehyde + Ammonia + Hydrogen peroxide (R02532, EC 1.4.3.4). Catalysed by monoamine oxidase: MAOB, 116833984.
  3,4-Dihydroxymandelaldehyde <=> 3,4-Dihydroxymandelate. 3,4-Dihydroxymandelaldehyde + NAD+ + H2O <=> 3,4-Dihydroxymandelate + NADH + H+ (R04882, EC 1.2.1.5). Catalysed by aldehyde dehydrogenase (NAD(P)+): ALDH3B1.
  3,4-Dihydroxymandelate <=> 3-Methoxy-4-hydroxymandelate. S-Adenosyl-L-methionine + 3,4-Dihydroxymandelate <=> S-Adenosyl-L-homocysteine + 3-Methoxy-4-hydroxymandelate (R04887, EC 2.1.1.6). Catalysed by catechol O-methyltransferase: COMT, 116832131.
  3,4-Dihydroxymandelaldehyde <=> 3,4-Dihydroxymandelate. 3,4-Dihydroxymandelaldehyde + NADP+ + H2O <=> 3,4-Dihydroxymandelate + NADPH + H+ (R04883, EC 1.2.1.5). Catalysed by aldehyde dehydrogenase (NAD(P)+): ALDH3B1.
  L-Noradrenaline => L-Normetanephrine. S-Adenosyl-L-methionine + L-Noradrenaline <=> S-Adenosyl-L-homocysteine + L-Normetanephrine (R02534, EC 2.1.1.6). Catalysed by catechol O-methyltransferase: COMT, 116832131.
  L-Normetanephrine => 3-Methoxy-4-hydroxyphenylglycolaldehyde. L-Normetanephrine + H2O + Oxygen <=> 3-Methoxy-4-hydroxyphenylglycolaldehyde + Ammonia + Hydrogen peroxide (R04893, EC 1.4.3.4). Catalysed by monoamine oxidase: MAOB, 116833984.
  3-Methoxy-4-hydroxyphenylglycolaldehyde => 3-Methoxy-4-hydroxymandelate. 3-Methoxy-4-hydroxyphenylglycolaldehyde + NAD+ + H2O <=> 3-Methoxy-4-hydroxymandelate + NADH + H+ (R04891, EC 1.2.1.5). Catalysed by aldehyde dehydrogenase (NAD(P)+): ALDH3B1.
  3-Methoxy-4-hydroxyphenylglycolaldehyde => 3-Methoxy-4-hydroxymandelate. 3-Methoxy-4-hydroxyphenylglycolaldehyde + NADP+ + H2O <=> 3-Methoxy-4-hydroxymandelate + NADPH + H+ (R04892, EC 1.2.1.5). Catalysed by aldehyde dehydrogenase (NAD(P)+): ALDH3B1.
  L-Adrenaline => 3,4-Dihydroxymandelaldehyde. L-Adrenaline + H2O + Oxygen <=> 3,4-Dihydroxymandelaldehyde + Methylamine + Hydrogen peroxide (R02919, EC 1.4.3.4). Catalysed by monoamine oxidase: MAOB, 116833984.
  L-Adrenaline => L-Metanephrine. S-Adenosyl-L-methionine + L-Adrenaline <=> S-Adenosyl-L-homocysteine + L-Metanephrine (R02920, EC 2.1.1.6). Catalysed by catechol O-methyltransferase: COMT, 116832131.
  L-Metanephrine => 3-Methoxy-4-hydroxyphenylglycolaldehyde. L-Metanephrine + H2O + Oxygen <=> 3-Methoxy-4-hydroxyphenylglycolaldehyde + Hydrogen peroxide + Methylamine (R04894, EC 1.4.3.4). Catalysed by monoamine oxidase: MAOB, 116833984.
  3,4-Dihydroxyphenylethyleneglycol <=> 3,4-Dihydroxymandelaldehyde. 3,4-Dihydroxyphenylethyleneglycol + NAD+ <=> 3,4-Dihydroxymandelaldehyde + NADH + H+ (R04880, EC 1.1.1.1). Catalysed by S-(hydroxymethyl)glutathione dehydrogenase / alcohol dehydrogenase: 116815019; alcohol dehydrogenase 1/7: 116815016, 116815017, 116815018; alcohol dehydrogenase 4: 116815015.
  3,4-Dihydroxyphenylethyleneglycol => 3-Methoxy-4-hydroxyphenylethyleneglycol. S-Adenosyl-L-methionine + 3,4-Dihydroxyphenylethyleneglycol <=> S-Adenosyl-L-homocysteine + 3-Methoxy-4-hydroxyphenylethyleneglycol (R04881, EC 2.1.1.6). Catalysed by catechol O-methyltransferase: COMT, 116832131.

## Modules complete in this genome
  Thyroid hormone biosynthesis, tyrosine => triiodothyronine/thyroxine (M00043)
  Catecholamine biosynthesis, tyrosine => dopamine => noradrenaline => adrenaline (M00042)
  Tyrosine degradation, tyrosine => homogentisate (M00044)
